Organism: Ophiobolus disseminans. Proteins placed by automatic annotation (unreviewed entries).

Other members. Genes: CC86DRAFT_396405 (A0A6A6ZPV0)

Pathway: iron-sulfur cluster biosynthesis (cofactor biosynthesis) in Ophiobolus disseminans.
